Pathway: Amino sugar and nucleotide sugar metabolism - Brevundimonas nasdae
KEGG pathway bnd00520
Organism: Brevundimonas nasdae (Prokaryotes > Bacteria > Alphaproteobacteria > Brevundimonas)
Genes are placed on KEGG's reference pathway by orthology. The organism may not use every step.
Class: Metabolism > Glycan biosynthesis and metabolism

[UDP-MurNAc biosynthesis, Fru-6P => UDP-MurNAc (module M00995, complete in this genome)]
(1) D-Fructose 6-phosphate => D-Glucosamine 6-phosphate. L-Glutamine + D-Fructose 6-phosphate <=> L-Glutamate + D-Glucosamine 6-phosphate (R00768, EC 2.6.1.16). Catalysed by glutamine---fructose-6-phosphate transaminase (isomerizing): glmS (KWG56_12985), KWG56_17160.
(2) D-Glucosamine 6-phosphate <=> alpha-D-Glucosamine 1-phosphate. alpha-D-Glucosamine 1-phosphate <=> D-Glucosamine 6-phosphate (R02060, EC 5.4.2.10). Catalysed by phosphoglucosamine mutase: glmM (KWG56_12990).
(3) alpha-D-Glucosamine 1-phosphate => N-Acetyl-alpha-D-glucosamine 1-phosphate. Acetyl-CoA + alpha-D-Glucosamine 1-phosphate <=> CoA + N-Acetyl-alpha-D-glucosamine 1-phosphate (R05332, EC 2.3.1.157). Catalysed by bifunctional UDP-N-acetylglucosamine pyrophosphorylase / glucosamine-1-phosphate N-acetyltransferase: glmU (KWG56_04150).
(4) N-Acetyl-alpha-D-glucosamine 1-phosphate => UDP-N-acetyl-alpha-D-glucosamine. UTP + N-Acetyl-alpha-D-glucosamine 1-phosphate <=> Diphosphate + UDP-N-acetyl-alpha-D-glucosamine (R00416, EC 2.7.7.23). Catalysed by bifunctional UDP-N-acetylglucosamine pyrophosphorylase / glucosamine-1-phosphate N-acetyltransferase: glmU.
(5) UDP-N-acetyl-alpha-D-glucosamine => UDP-N-acetyl-3-(1-carboxyvinyl)-D-glucosamine. Phosphoenolpyruvate + UDP-N-acetyl-alpha-D-glucosamine <=> UDP-N-acetyl-3-(1-carboxyvinyl)-D-glucosamine + Orthophosphate (R00660, EC 2.5.1.7). Catalysed by UDP-N-acetylglucosamine 1-carboxyvinyltransferase: murA (KWG56_06715).
(6) UDP-N-acetyl-3-(1-carboxyvinyl)-D-glucosamine => UDP-N-acetylmuramate. UDP-N-acetylmuramate + NAD+ <=> UDP-N-acetyl-3-(1-carboxyvinyl)-D-glucosamine + NADH + H+ (R03191, EC 1.3.1.98). Catalysed by UDP-N-acetylmuramate dehydrogenase: murB (KWG56_00990). Alternatively: UDP-N-acetylmuramate + NADP+ <=> UDP-N-acetyl-3-(1-carboxyvinyl)-D-glucosamine + NADPH + H+ (R03192, EC 1.3.1.98). Catalysed by UDP-N-acetylmuramate dehydrogenase: murB.

[UDP-Glc biosynthesis, Glc => UDP-Glc (module M00549, complete in this genome)]
(1) alpha-D-Glucose => alpha-D-Glucose 6-phosphate. ATP + alpha-D-Glucose <=> ADP + alpha-D-Glucose 6-phosphate (R01786, EC 2.7.1.2). Catalysed by glucokinase: glk (KWG56_18110).
(2) alpha-D-Glucose 6-phosphate <=> D-Glucose 1-phosphate. D-Glucose 1-phosphate <=> alpha-D-Glucose 6-phosphate (R00959, EC 5.4.2.2). Catalysed by phosphoglucomutase: pgm (KWG56_11605); phosphomannomutase / phosphoglucomutase: KWG56_17510.
(3) D-Glucose 1-phosphate <=> UDP-glucose. UTP + D-Glucose 1-phosphate <=> Diphosphate + UDP-glucose (R00289, EC 2.7.7.9). Catalysed by UTP--glucose-1-phosphate uridylyltransferase: galU (KWG56_17085).

[UDP-GlcA/GalA biosynthesis, UDP-Glc => UDP-GlcA => UDP-GalA (module M00999, complete in this genome)]
(1) UDP-glucose => UDP-glucuronate. UDP-glucose + H2O + 2 NAD+ <=> UDP-glucuronate + 2 NADH + 2 H+ (R00286, EC 1.1.1.22). Catalysed by UDPglucose 6-dehydrogenase: KWG56_14770, KWG56_16710.
(2) UDP-glucuronate <=> UDP-D-galacturonate (R01385, EC 5.1.3.6). Catalysed by UDP-glucuronate 4-epimerase: KWG56_16705.

[UDP-Galf biosynthesis, UDP-Glc => UDP-Galf (module M01004, complete in this genome)]
(1) UDP-glucose <=> UDP-alpha-D-galactose (R00291, EC 5.1.3.2). Catalysed by UDP-glucose 4-epimerase: galE (KWG56_14950).
(2) UDP-alpha-D-galactose <=> UDP-alpha-D-galactofuranose (R00505, EC 5.4.99.9). Catalysed by UDP-galactopyranose mutase: KWG56_01200, glf (KWG56_08830).

[UDP-MurNAc biosynthesis, anhMurNAc => UDP-MurNAc (module M00996, partly present)]
(1) 1,6-Anhydro-N-acetyl-beta-muramate => N-Acetylmuramic acid 6-phosphate. Reaction R12755. No gene is listed for this step.
(2) N-Acetylmuramic acid 6-phosphate => N-Acetylmuramate. Reaction R11785. No gene is listed for this step.
(3) N-Acetylmuramate => N-Acetylmuramic acid alpha-1-phosphate. N-Acetylmuramate + ATP <=> N-Acetylmuramic acid alpha-1-phosphate + ADP (R11024, EC 2.7.1.221). Catalysed by N-acetylmuramate 1-kinase: KWG56_12370.
(4) N-Acetylmuramic acid alpha-1-phosphate => UDP-N-acetylmuramate. N-Acetylmuramic acid alpha-1-phosphate + UTP <=> UDP-N-acetylmuramate + Diphosphate (R11025, EC 2.7.7.99). Catalysed by N-acetyl-alpha-D-muramate 1-phosphate uridylyltransferase: KWG56_12375.

[Further reactions]
UDP-D-xylose <=> UDP-L-arabinose. UDP-L-arabinose <=> UDP-D-xylose (R01473, EC 5.1.3.5). Catalysed by UDP-arabinose 4-epimerase: galE (KWG56_01190).
D-Mannose 6-phosphate <=> D-Mannose 1-phosphate (R01818, EC 5.4.2.8). Catalysed by phosphomannomutase / phosphoglucomutase: KWG56_17510.
N-Acetyl-D-glucosamine 6-phosphate => D-Glucosamine 6-phosphate. N-Acetyl-D-glucosamine 6-phosphate + H2O <=> D-Glucosamine 6-phosphate + Acetate (R02059, EC 3.5.1.25). Catalysed by N-acetylglucosamine-6-phosphate deacetylase: nagA (KWG56_17155).
N-Acetyl-D-glucosamine => N-Acetyl-D-glucosamine 6-phosphate. Protein N(pi)-phospho-L-histidine + N-Acetyl-D-glucosamine <=> Protein histidine + N-Acetyl-D-glucosamine 6-phosphate (R05199, EC 2.7.1.193). Catalysed by N-acetylglucosamine PTS system EIICBA or EIICB component: nagE (KWG56_17185).
N-Acetyl-D-glucosamine => N-Acetyl-alpha-D-glucosamine 1-phosphate. N-Acetyl-D-glucosamine + ATP <=> N-Acetyl-alpha-D-glucosamine 1-phosphate + ADP (R08968, EC 2.7.1.162, 2.7.1.-). Catalysed by N-acetylmuramate 1-kinase: KWG56_12370.
Chitobiose => N-Acetyl-D-glucosamine. Chitobiose + H2O <=> 2 N-Acetyl-D-glucosamine (R00022, EC 3.2.1.52). Catalysed by beta-N-acetylhexosaminidase: nagZ (KWG56_09795); hexosaminidase: KWG56_04200, KWG56_17175.
alpha-D-Glucose 6-phosphate <=> beta-D-Fructose 6-phosphate (R02740, EC 5.3.1.9). Catalysed by glucose-6-phosphate isomerase: pgi (KWG56_14290).
alpha-D-Glucose 6-phosphate <=> D-Fructose 6-phosphate (R13199, EC 5.3.1.9). Catalysed by glucose-6-phosphate isomerase: pgi.
D-Glucose 1-phosphate => dTDP-glucose. dTTP + D-Glucose 1-phosphate <=> Diphosphate + dTDP-glucose (R02328, EC 2.7.7.24). Catalysed by glucose-1-phosphate thymidylyltransferase: rfbA (KWG56_13065).
UDP-glucose => UDP-6-sulfoquinovose. UDP-glucose + Sulfite <=> UDP-6-sulfoquinovose + H2O (R05775, EC 3.13.1.1). Catalysed by UDP-sulfoquinovose synthase: KWG56_17455.
UDP-L-arabinose <=> UDP-L-arabinofuranose (R09009, EC 5.4.99.9). Catalysed by UDP-galactopyranose mutase: KWG56_01200, glf.
D-Mannose => D-Mannose 6-phosphate. Protein N(pi)-phospho-L-histidine + D-Mannose <=> Protein histidine + D-Mannose 6-phosphate (R02630, EC 2.7.1.191). Catalysed by mannose PTS system EIIA component: KWG56_15240.
D-Fructose => D-Fructose 6-phosphate. ATP + D-Fructose <=> ADP + D-Fructose 6-phosphate (R00760, EC 2.7.1.4). Catalysed by fructokinase: KWG56_09080.

[Modules complete in this genome]
UDP-Glc biosynthesis, Glc => UDP-Glc (M00549)
UDP-GlcNAc biosynthesis, prokaryotes, Fru-6P => UDP-GlcNAc (M00909)
UDP-MurNAc biosynthesis, Fru-6P => UDP-MurNAc (M00995)
UDP-GlcA/GalA biosynthesis, UDP-Glc => UDP-GlcA => UDP-GalA (M00999)
UDP-Galf biosynthesis, UDP-Glc => UDP-Galf (M01004)
